Flp/Tad pili in Maliibacterium massiliense Marseille-P3954

Genome GCF_900604345.1 (Clostridia); 1 of 12 orthologous groups present.

- TadD, Flp/Tad pilus assembly pilotin TadD, contains TPR repeats (COG5010): ED704_RS07750 (WP_197714775.1, 127 aa)
Not found in this genome: CpaA (COG4960), CpaB (COG3745), CpaC (COG4964), CpaE (COG4963), CpaF (COG4962), Flp (COG3847), RcpB (COG6008), TadB (COG4965), TadC (COG2064), TadE (COG4961), TadF (COG6007)
